TRNA-queuosine biosynthesis in Bacteroides coprosuis DSM 18011

Class: tRNA modification. Proteins placed by automatic annotation (unreviewed entries).

Member: preQ1 synthase (EC 1.7.1.13). Genes: queF (Bcop_1789, F3ZRP0)
  7-aminomethyl-7-carbaguanine + 2 NADP(+) = 7-cyano-7-carbaguanine + 2 NADPH + 3 H(+) [RHEA:13409]
Member: tRNA-guanosine(34) preQ1 transglycosylase (EC 2.4.2.29). Genes: tgt (Bcop_1431, F3ZPG9)
  7-aminomethyl-7-carbaguanine + guanosine(34) in tRNA = 7-aminomethyl-7-carbaguanosine(34) in tRNA + guanine [RHEA:24104]
Member: S-adenosylmethionine:tRNA ribosyltransferase-isomerase (EC 2.4.99.17). Genes: queA (Bcop_0365, F3ZQS5)
  7-aminomethyl-7-carbaguanosine(34) in tRNA + S-adenosyl-L-methionine = epoxyqueuosine(34) in tRNA + adenine + L-methionine + 2 H(+) [RHEA:32155]
